A KEGG organism pathway
Organism: Niastella koreensis (Prokaryotes > Bacteria > Bacteroidota > Niastella)
Derived from the reference map by orthology, which does not show that the pathway is active here.

Reaction sequence 1:
Step 1: Sedoheptulose 7-phosphate <=> D-glycero-beta-D-manno-Heptose 7-phosphate (R05645, EC 5.3.1.28). Catalysed by D-sedoheptulose 7-phosphate isomerase: Niako_2548.
Step 2: D-glycero-beta-D-manno-Heptose 7-phosphate => D-glycero-beta-D-manno-Heptose 1,7-bisphosphate. ATP + D-glycero-beta-D-manno-Heptose 7-phosphate <=> ADP + D-glycero-beta-D-manno-Heptose 1,7-bisphosphate (R05646, EC 2.7.1.167). Catalysed by D-glycero-beta-D-manno-heptose-7-phosphate kinase: Niako_4928.
Step 3: D-glycero-beta-D-manno-Heptose 1,7-bisphosphate => D-glycero-beta-D-manno-Heptose 1-phosphate. D-glycero-beta-D-manno-Heptose 1,7-bisphosphate + H2O <=> D-glycero-beta-D-manno-Heptose 1-phosphate + Orthophosphate (R05647, EC 3.1.3.82). Catalysed by D-glycero-D-manno-heptose 1,7-bisphosphate phosphatase: Niako_2231, Niako_2550.
Step 4: D-glycero-beta-D-manno-Heptose 1-phosphate => ADP-D-glycero-beta-D-manno-heptose. ATP + D-glycero-beta-D-manno-Heptose 1-phosphate <=> Diphosphate + ADP-D-glycero-beta-D-manno-heptose (R05644, EC 2.7.7.70). Catalysed by D-glycero-beta-D-manno-heptose 1-phosphate adenylyltransferase: Niako_1522.
Step 5: ADP-D-glycero-beta-D-manno-heptose <=> ADP-L-glycero-beta-D-manno-heptose (R05176, EC 5.1.3.20). Catalysed by ADP-L-glycero-D-manno-heptose 6-epimerase: Niako_4712.

Reaction sequence 2:
Step 1: D-Ribulose 5-phosphate <=> D-Arabinose 5-phosphate. D-Arabinose 5-phosphate <=> D-Ribulose 5-phosphate (R01530, EC 5.3.1.13). Catalysed by arabinose-5-phosphate isomerase: Niako_6408.
Step 2: D-Arabinose 5-phosphate => 3-Deoxy-D-manno-octulosonate 8-phosphate. 3-Deoxy-D-manno-octulosonate 8-phosphate + Orthophosphate <=> Phosphoenolpyruvate + D-Arabinose 5-phosphate + H2O (R03254, EC 2.5.1.55). Catalysed by 2-dehydro-3-deoxyphosphooctonate aldolase (KDO 8-P synthase): Niako_4485.
Step 3: 3-Deoxy-D-manno-octulosonate 8-phosphate => 3-Deoxy-D-manno-octulosonate. 3-Deoxy-D-manno-octulosonate 8-phosphate + H2O <=> 3-Deoxy-D-manno-octulosonate + Orthophosphate (R03350, EC 3.1.3.45). Catalysed by 3-deoxy-D-manno-octulosonate 8-phosphate phosphatase (KDO 8-P phosphatase): Niako_1624.
Step 4: 3-Deoxy-D-manno-octulosonate => CMP-3-deoxy-D-manno-octulosonate. CTP + 3-Deoxy-D-manno-octulosonate <=> Diphosphate + CMP-3-deoxy-D-manno-octulosonate (R03351, EC 2.7.7.38). Catalysed by 3-deoxy-manno-octulosonate cytidylyltransferase (CMP-KDO synthetase): Niako_6354.

Reaction sequence 3:
Step 1: D-Glucose 1-phosphate => dTDP-glucose. dTTP + D-Glucose 1-phosphate <=> Diphosphate + dTDP-glucose (R02328, EC 2.7.7.24). Catalysed by glucose-1-phosphate thymidylyltransferase: Niako_6885, Niako_7359.
Step 2: dTDP-glucose => dTDP-4-oxo-6-deoxy-D-glucose. dTDP-glucose <=> dTDP-4-oxo-6-deoxy-D-glucose + H2O (R06513, EC 4.2.1.46). Catalysed by dTDP-glucose 4,6-dehydratase: Niako_5025, Niako_5026.
Step 3: dTDP-4-oxo-6-deoxy-D-glucose <=> dTDP-4-dehydro-beta-L-rhamnose (R06514, EC 5.1.3.13). Catalysed by dTDP-4-dehydrorhamnose 3,5-epimerase: Niako_5024.
Step 4: dTDP-4-dehydro-beta-L-rhamnose => dTDP-L-rhamnose. dTDP-L-rhamnose + NADP+ <=> dTDP-4-dehydro-beta-L-rhamnose + NADPH + H+ (R02777, EC 1.1.1.133). Catalysed by dTDP-4-dehydrorhamnose reductase: Niako_0982, Niako_5023, Niako_6763.

Reaction sequence 4:
Step 1: Sedoheptulose 7-phosphate <=> D-glycero-alpha-D-manno-Heptose 7-phosphate (R09769, EC 5.3.1.28). Catalysed by D-sedoheptulose 7-phosphate isomerase: Niako_2548.
Step 2: D-glycero-alpha-D-manno-Heptose 7-phosphate => D-glycero-alpha-D-manno-Heptose 1,7-bisphosphate. D-glycero-alpha-D-manno-Heptose 7-phosphate + ATP <=> D-glycero-alpha-D-manno-Heptose 1,7-bisphosphate + ADP (R09770, EC 2.7.1.168). Catalysed by D-glycero-alpha-D-manno-heptose-7-phosphate kinase: Niako_2547.
Step 3: D-glycero-alpha-D-manno-Heptose 1,7-bisphosphate => D-glycero-alpha-D-manno-Heptose 1-phosphate. D-glycero-alpha-D-manno-Heptose 1,7-bisphosphate + H2O <=> D-glycero-alpha-D-manno-Heptose 1-phosphate + Orthophosphate (R09771, EC 3.1.3.83). Catalysed by D-glycero-D-manno-heptose 1,7-bisphosphate phosphatase: Niako_2231, Niako_2550.
Step 4: D-glycero-alpha-D-manno-Heptose 1-phosphate => GDP-D-glycero-alpha-D-manno-heptose. D-glycero-alpha-D-manno-Heptose 1-phosphate + GTP <=> GDP-D-glycero-alpha-D-manno-heptose + Diphosphate (R09772, EC 2.7.7.71). Catalysed by D-glycero-alpha-D-manno-heptose 1-phosphate guanylyltransferase: Niako_2549.

Reaction sequence 5:
Step 1: UDP-N-acetyl-alpha-D-glucosamine => UDP-N-acetyl-2-amino-2-deoxy-D-glucuronate. UDP-N-acetyl-alpha-D-glucosamine + 2 NAD+ + H2O <=> UDP-N-acetyl-2-amino-2-deoxy-D-glucuronate + 2 NADH + 2 H+ (R00421, EC 1.1.1.136). Catalysed by UDP-N-acetyl-D-glucosamine/UDP-N-acetyl-D-galactosamine dehydrogenase: Niako_5359.
Step 2: UDP-N-acetyl-2-amino-2-deoxy-D-glucuronate <=> UDP-N-acetyl-D-galactosaminuronic acid (R08706, EC 5.1.3.45). Catalysed by UDP-N-acetylglucosamine/UDP-N-acetyl-alpha-D-glucosaminouronate 4-epimerase: Niako_5358, Niako_7098.
Step 3: From the substrate of step 1: UDP-N-acetyl-alpha-D-glucosamine <=> UDP-N-acetyl-D-galactosamine (R00418, EC 5.1.3.7). Catalysed by UDP-N-acetylglucosamine/UDP-N-acetyl-alpha-D-glucosaminouronate 4-epimerase: Niako_5358, Niako_7098.
Step 4: UDP-N-acetyl-D-galactosamine => UDP-N-acetyl-D-galactosaminuronic acid. UDP-N-acetyl-D-galactosamine + 2 NAD+ + H2O <=> UDP-N-acetyl-D-galactosaminuronic acid + 2 NADH + 2 H+ (R06894, EC 1.1.1.-). Catalysed by UDP-N-acetyl-D-glucosamine/UDP-N-acetyl-D-galactosamine dehydrogenase: Niako_5359.

Reaction sequence 6:
Step 1: GDP-mannose => GDP-4-dehydro-6-deoxy-D-mannose. GDP-mannose <=> GDP-4-dehydro-6-deoxy-D-mannose + H2O (R00888, EC 4.2.1.47). Catalysed by GDPmannose 4,6-dehydratase: Niako_0082, Niako_6778, Niako_6783.
Step 2: GDP-4-dehydro-6-deoxy-D-mannose => GDP-L-fucose. GDP-L-fucose + NADP+ <=> GDP-4-dehydro-6-deoxy-D-mannose + NADPH + H+ (R05692, EC 1.1.1.271). Catalysed by GDP-L-fucose synthase: Niako_6784.

Reaction sequence 7 (genes listed for only part of it):
Step 1: UDP-N-acetyl-alpha-D-glucosamine => UDP-N-acetyl-2-amino-2-deoxy-D-glucuronate. Reaction R00421 (Niako_5359), as in step 1 of reaction sequence 5.
Step 2: UDP-N-acetyl-2-amino-2-deoxy-D-glucuronate => UDP-2-acetamido-2-deoxy-alpha-D-ribo-hex-3-uluronate. UDP-N-acetyl-2-amino-2-deoxy-D-glucuronate + NAD+ <=> UDP-2-acetamido-2-deoxy-alpha-D-ribo-hex-3-uluronate + NADH + H+ (R10140, EC 1.1.1.335). Catalysed by UDP-N-acetyl-2-amino-2-deoxyglucuronate dehydrogenase: Niako_6748.
Step 3: UDP-2-acetamido-2-deoxy-alpha-D-ribo-hex-3-uluronate => UDP-2-acetamido-3-amino-2,3-dideoxy-alpha-D-glucuronate. UDP-2-acetamido-2-deoxy-alpha-D-ribo-hex-3-uluronate + L-Glutamate <=> UDP-2-acetamido-3-amino-2,3-dideoxy-alpha-D-glucuronate + 2-Oxoglutarate (R10141, EC 2.6.1.98). Catalysed by UDP-2-acetamido-2-deoxy-ribo-hexuluronate aminotransferase: Niako_5028.
Step 4: UDP-2-acetamido-3-amino-2,3-dideoxy-alpha-D-glucuronate => UDP-2,3-diacetamido-2,3-dideoxy-alpha-D-glucuronate. Acetyl-CoA + UDP-2-acetamido-3-amino-2,3-dideoxy-alpha-D-glucuronate <=> CoA + UDP-2,3-diacetamido-2,3-dideoxy-alpha-D-glucuronate (R10100, EC 2.3.1.201). Catalysed by UDP-2-acetamido-3-amino-2,3-dideoxy-glucuronate N-acetyltransferase: Niako_6747.
Step 5: UDP-2,3-diacetamido-2,3-dideoxy-alpha-D-glucuronate => UDP-2,3-diacetamido-2,3-dideoxy-alpha-D-mannuronate. Reaction R09600. No gene is listed for this step.

Further reactions:
* UDP-N-acetyl-alpha-D-glucosamine => UDP-2-acetamido-2,6-dideoxy-beta-L-arabino-hexos-4-ulose. UDP-N-acetyl-alpha-D-glucosamine <=> UDP-2-acetamido-2,6-dideoxy-beta-L-arabino-hexos-4-ulose + H2O (R09697, EC 4.2.1.115). Catalysed by UDP-N-acetylglucosamine 4,6-dehydratase: Niako_6762.
* UDP-glucose => UDP-glucuronate. UDP-glucose + H2O + 2 NAD+ <=> UDP-glucuronate + 2 NADH + 2 H+ (R00286, EC 1.1.1.22). Catalysed by UDPglucose 6-dehydrogenase: Niako_5027.
* UDP-N-acetyl-alpha-D-glucosamine <=> UDP-N-acetyl-D-mannosamine (R00420, EC 5.1.3.14). Catalysed by UDP-N-acetylglucosamine 2-epimerase (non-hydrolysing): Niako_6769.
* D-Mannose 1-phosphate <=> GDP-mannose. GTP + D-Mannose 1-phosphate <=> Diphosphate + GDP-mannose (R00885, EC 2.7.7.13). Catalysed by mannose-1-phosphate guanylyltransferase: Niako_0078, Niako_6410.
* N-Acetylneuraminate => N-Acetyl-D-mannosamine. N-Acetylneuraminate <=> N-Acetyl-D-mannosamine + Pyruvate (R01811, EC 4.1.3.3). Catalysed by N-acetylneuraminate lyase: Niako_0564.

This pathway is O-Antigen nucleotide sugar biosynthesis - Niastella koreensis.
KEGG pathway nko00541
Class: Metabolism > Glycan biosynthesis and metabolism

Modules complete in this genome:
* CMP-KDO biosynthesis, ribulose-5P => CMP-KDO (M00063)
* ADP-LDmanHep biosynthesis, sedoheptulose-7P => ADP-LDmanHep (M00064)
* dTDP-L-Rha biosynthesis, Glc-1P => dTDP-L-Rha (M00793)
* GDP-L-Fuc biosynthesis, GDP-Man => GDP-L-Fuc (M01016)
* GDP-DDmanHep biosynthesis, sedoheptulose-7P => GDP-DDmanHep (M01028)
* UDP-GalNAcA biosynthesis, UDP-GlcNAc => UDP-GalNAcA (M01036)
